Lipid metabolism > lipid degradation > fatty acid degradation > peroxisomal long-chain acyl-CoA synthetase (LACS6/7)
Punica granatum, MapMan bin assignment (PLAZA 5.0)

Identifier: 5.7.3.1
Parent bin: Lipid metabolism > lipid degradation > fatty acid degradation

Genes assigned to this bin (2):
- PGR004G1037
- PGR031G2602
